Organism: Carica papaya
Source: MapMan bin assignment (PLAZA 5.0)

Indole-3-acetic acid-amido synthetase (2):
Cpa.g.sc6.74, Cpa.g.sc292.1

Indole-3-acetic acid carboxyl methyltransferase (2):
Cpa.g.sc19.37, Cpa.g.sc2.285

SAM dependent carboxyl methyltransferase (1):
Cpa.g.sc12.234

Indole-3-acetic acid dioxygenase (1):
Cpa.g.sc6.376

MapMan bin: Phytohormone action > auxin > conjugation and degradation
Identifier: 11.2.3
Parent bin: Phytohormone action > auxin
Child terms with annotated genes: Phytohormone action > auxin > conjugation and degradation > indole-3-acetic acid-amido synthetase (2); Phytohormone action > auxin > conjugation and degradation > indole-3-acetic acid carboxyl methyltransferase (MES17) (2); Phytohormone action > auxin > conjugation and degradation > SAM dependent carboxyl methyltransferase (IAMT1) (1); Phytohormone action > auxin > conjugation and degradation > indole-3-acetic acid dioxygenase (1)
